AGORA2 Porphyromonas somerae DSM 23386, a genome-scale metabolic model of Porphyromonas somerae DSM 23386: subsystems with one or two reactions
Reactions are grouped by the subsystem they have in other AGORA2 strains.

Tyrosine metabolism
- S-Adenosyl-L-methionine + NADPH + L-tyrosine <-> 5-Deoxyadenosine + H+ + Iminoglycine + L-methionine + NADP+ + p-Cresol in the cytoplasm. 2-iminoacetate synthase, encoded by 1122975.3.1257.peg.

Aminobenzoate degradation
- 4-hydroxybenzoate + H+ <-> CO2 + Phenol in the cytoplasm. 4 hydroxybenzoate carboxy lyase phenol forming, encoded by g.29662.CDS.1800.
- 4-nitrophenyl phosphate(2-) + H2O -> H+ + phosphate + 4-Hydroxynitrobenzene, p-Nitrophenol in the cytoplasm. 4-Nitrophenyl phosphate phosphohydrolase (EC 3.1.3.1, 3.1.3.2, 3.1.3.41), encoded by g.29662.CDS.655 or g.29662.CDS.181.

Beta-alanine metabolism
- 4-Aminobutanal + H2O + NAD+ -> 4-Aminobutanoate + 2 H+ + NADH in the cytoplasm. Aminobutyraldehyde Dehydrogenase (EC 1.2.1.-, 1.2.1.19, 1.2.1.3), encoded by g.29662.CDS.343.
- L-aspartate + H+ -> beta-alanine + CO2 in the cytoplasm. Aspartate 1-Decarboxylase (EC 4.1.1.11, 4.1.1.15), encoded by 1122975.3.1511.peg.

Tryptophan metabolism
- 2 Acetyl-CoA <-> Acetoacetyl-CoA + CoA in the cytoplasm. Acetyl Coenzyme A C-Acetyltransferase (EC 2.3.1.9), no gene assigned.
- H2O + L-tryptophan <-> Indole + Ammonium + Pyruvate in the cytoplasm. Tryptophanase (L-tryptophan) (EC 4.1.99.1), no gene assigned.

Fatty acid oxidation
- acyl carrier protein + Acetyl-CoA <-> Acetyl-ACP + CoA in the cytoplasm. Acetyl Coenzyme A Acp Transacylase (EC 2.3.1.38), encoded by g.29662.CDS.683 and g.29662.CDS.1734.
- acyl carrier protein + Malonyl-CoA <-> CoA + Malonyl-[acyl-carrier protein] in the cytoplasm. Malonyl Coenzyme A-Acp Transacylase (EC 2.3.1.85), no gene assigned.

Glutathione metabolism
- L-cysteinylglycine + H2O -> L-cysteine + Glycine in the cytoplasm. Alanyl Aminopeptidase (Cys-Gly) (EC 3.4.11.1, 3.4.11.2, 3.4.11.23, 3.4.13.-, 3.4.13.18), encoded by g.29662.CDS.1295 or g.29662.CDS.1058 or g.29662.CDS.1820.
- L-cysteinylglycine + L-glutamate -> Reduced glutathione + H2O in the cytoplasm. Gamma-glutamyltransferase (EC 2.3.2.2), no gene assigned.

Plant polysaccharide degradation
- Arabinotriose + 2 H2O -> 3 L-arabinose in the periplasm. arabinotriose arabinosidase, periplasmatic, no gene assigned.
- H2O + Sucrose -> D-Fructose + D-glucose in the cytoplasm. sucrose hydrolyzing enzyme (EC 3.2.1.26), encoded by g.29662.CDS.1147.

Heme synthesis
- 3 O2 + 2 Protoporphyrinogen IX -> 6 H2O + 2 Protoporphyrin in the cytoplasm. protoporphyrin hydrolase (EC 1.3.3.4), encoded by g.29662.CDS.1400.
- Fe2+ + Protoporphyrin -> 2 H+ + Protoheme in the cytoplasm. Ferrochelatase, Cytosol, encoded by g.29662.CDS.1389.

Nucleotide sugar metabolism
- dTTP + D-Glucose 1-phosphate + H+ -> dTDP-glucose(2-) + Diphosphate in the cytoplasm. Glucose-1-Phosphate Thymidylyltransferase (EC 2.7.7.24), encoded by g.29662.CDS.1215.
- dTDP-glucose(2-) -> dTDP-4-dehydro-6-deoxy-alpha-D-glucose(2-) + H2O in the cytoplasm. DTDPglucose 4, 6-Dehydratase (EC 4.2.1.46), encoded by g.29662.CDS.1623.

Urea cycle
- L-Glutamate 5-semialdehyde -> 1-Pyrroline-5-carboxylate + H2O + H+ in the cytoplasm. L-Glutamate 5-Semialdehyde Dehydratase (Spontaneous), no gene assigned.
- 2-oxoglutaramate + H2O -> 2-Oxoglutarate + Ammonium in the cytoplasm. 2-Oxoglutaramate Amidohydrolase (EC 3.5.1.111, 3.5.1.3), encoded by g.29662.CDS.1502.

Ascorbate and aldarate metabolism
- D-Galactarate -> 5-Dehydro-4-deoxy-D-glucarate + H2O in the cytoplasm. galactarate dehydratase (EC 4.2.1.42), encoded by g.29662.CDS.1623.

tRNA Charging
- ATP + L-glutamate + tRNA (Glu) -> AMP + L-Glutamyl-tRNA(Glu) + Diphosphate in the cytoplasm. Glutamyl-tRNA synthetase (EC 6.1.1.17), encoded by g.29662.CDS.1846.

Tetrahydrobiopterin metabolism
- GTP + H2O -> 7,8-dihydroneopterin 3-triphosphate(4-) + Formate + H+ in the cytoplasm. GTP Cyclohydrolase I (EC 3.5.4.16), encoded by 1122975.3.107_1.peg.

ROS detoxification
- 2 H+ + 2 superoxide -> Hydrogen peroxide + O2 in the cytoplasm. Superoxide Dismutase (EC 1.15.1.1), encoded by g.29662.CDS.863.
- Hydrogen peroxide + Reduced thioredoxin -> 2 H2O + Oxidized thioredoxin in the cytoplasm. hydrogen peroxide reductase (thioredoxin) (EC 1.11.1.7), encoded by g.29662.CDS.746 or g.29662.CDS.224.

Glyoxylate and dicarboxylate metabolism
- L-tartrate -> H2O + Oxaloacetate in the cytoplasm. L(+)-tartrate dehydratase (EC 4.2.1.32), encoded by g.29662.CDS.1208 or g.29662.CDS.1329.

Sulfur metabolism
- H+ + NADPH + Oxidized thioredoxin <-> NADP+ + Reduced thioredoxin in the cytoplasm. Thioredoxin reductase (EC 1.8.1.9), encoded by g.29662.CDS.408.

CoA catabolism
- N-[(R)-pantothenoyl]-L-cysteinate + ATP <-> N-((R)-4-Phosphopantothenoyl)-L-cysteine + ADP + H+ in the cytoplasm. ATP:Pantothenate 4-Phosphotransferase (EC 2.7.1.33), encoded by g.29662.CDS.368.